L-arginine biosynthesis in Talaromyces rugulosus

Class: Amino-acid biosynthesis. Proteins placed by automatic annotation (unreviewed entries).

Sub-pathway: L-arginine from L-ornithine and carbamoyl phosphate
Step 3 of 3: argininosuccinate lyase (EC 4.3.2.1). Genes: TRUGW13939_04645 (A0A7H8QU83)
  2-(N(omega)-L-arginino)succinate = fumarate + L-arginine [RHEA:24020]

Sub-pathway: N(2)-acetyl-L-ornithine from L-glutamate
Step 1 of 4: amino-acid N-acetyltransferase (EC 2.3.1.1). Genes: TRUGW13939_07710 (A0A7H8R4P4)
  L-glutamate + acetyl-CoA = N-acetyl-L-glutamate + CoA + H(+) [RHEA:24292]
Step 1 of 4: amino-acid N-acetyltransferase (EC 2.3.1.1); glutamate N-acetyltransferase (EC 2.3.1.35). Genes: TRUGW13939_08250 (A0A7H8R424)
  L-glutamate + acetyl-CoA = N-acetyl-L-glutamate + CoA + H(+) [RHEA:24292]
  N(2)-acetyl-L-ornithine + L-glutamate = N-acetyl-L-glutamate + L-ornithine [RHEA:15349]

Not placed at a step:
Other members. Genes: TRUGW13939_06828 (A0A7H8R135), TRUGW13939_07058 (A0A7H8R1I6), TRUGW13939_07097 (A0A7H8R2Q1)
